Organism: Ananas comosus
Source: MapMan bin assignment (PLAZA 5.0)

Genes assigned to this bin (1):
- Aco027504

MapMan bin: Solute transport > primary active transport > P-type ATPase superfamily > P5 family > P5-type cation-transporting ATPase (MIA)
Identifier: 24.1.2.5.1
Parent bin: Solute transport > primary active transport > P-type ATPase superfamily > P5 family
